L-asparagine biosynthesis in Galleria mellonella

Class: Amino-acid biosynthesis. Proteins placed by automatic annotation (unreviewed entries).

Sub-pathway: L-asparagine from L-aspartate (L-Gln route)
Step 1 of 1: asparagine synthase (glutamine-hydrolyzing) (EC 6.3.5.4). Genes: AS (A0A3G1T167), LOC113509677 (A0A6J1W800)
  L-aspartate + L-glutamine + ATP + H2O = L-asparagine + L-glutamate + AMP + diphosphate + H(+) [RHEA:12228]
